Atrazine degradation - Natronorubrum daqingense
KEGG pathway hda00791
Organism: Natronorubrum daqingense (Prokaryotes > Archaea > Methanobacteriota > Natronorubrum)
The steps and any description are KEGG's general ones. This genome's genes are matched to them by orthology.
Class: Metabolism > Xenobiotics biodegradation and metabolism

Reactions:
- Urea-1-carboxylate => CO2. Urea-1-carboxylate + H2O <=> 2 CO2 + 2 Ammonia (R00005, EC 3.5.1.54). Catalysed by allophanate hydrolase: BB347_18260.
- Biuret => Urea-1-carboxylate. Biuret + H2O <=> Urea-1-carboxylate + Ammonia (R05563, EC 3.5.1.84). Catalysed by biuret amidohydrolase: BB347_18255.
